# Biotin metabolism - Streptomyces albidoflavus
KEGG pathway salb00780
Organism: Streptomyces albidoflavus (Prokaryotes > Bacteria > Actinomycetota > Streptomyces)
Derived from the reference map by orthology, which does not show that the pathway is active here.
Class: Metabolism > Metabolism of cofactors and vitamins

Biotin (vitamin H or vitamin B7) is the essential cofactor of biotin-dependent carboxylases, such as pyruvate carboxylase and acetyl-CoA carboxylase. Mammals cannot synthesize biotin, while in bacteria, fungi, and plants it is synthesized from pimelate thioester through different pathways. In E. coli and many organisms, pimelate thioester is derived from malonyl-ACP. The pathway starts with the methylation to malonyl-ACP methyl ester, followed by the fatty acid chain elongation cycle to form pimeloyl-ACP methyl ester, which is then demethylated to form pimeloyl-ACP. Pimeloyl-ACP is converted to biotin through the final four steps in the biotin bicyclic ring assembly, which are conserved among biotin-producing organisms. In B. subtilis, biotin is derived from pimeloyl-ACP formed by oxidative cleavage of long-chain acyl-ACPs. Some bacteria synthesize biotin from pimeloyl-CoA derived from pimelate. Biotin is covalently attached to biotin-dependent carboxylase by biotin protein ligase, also known as holocarboxylase synthase in mammals, to form an active holocarboxylase. After degradation of the biotinylated carboxylase into biocytin, it is further degraded by biotinidase to release free biotin, which is recycled in holocarboxylase synthesis. Biotin is catabolized by beta-oxidation of the valeric acid side chain or oxidation of sulfur in the heterocyclic ring.

Biotin biosynthesis, pimeloyl-ACP/CoA => biotin (module M00123, complete in this genome):
1. Pimeloyl-[acyl-carrier protein] => 8-Amino-7-oxononanoate. Pimeloyl-[acyl-carrier protein] + L-Alanine <=> 8-Amino-7-oxononanoate + Acyl-carrier protein + CO2 (R10124, EC 2.3.1.47). Catalysed by 8-amino-7-oxononanoate synthase: XNR_5561.
2. New starting compound: Pimeloyl-CoA => 8-Amino-7-oxononanoate. Pimeloyl-CoA + L-Alanine <=> 8-Amino-7-oxononanoate + CoA + CO2 (R03210, EC 2.3.1.47). Catalysed by 8-amino-7-oxononanoate synthase: XNR_5561.
3. 8-Amino-7-oxononanoate => 7,8-Diaminononanoate. S-Adenosyl-L-methionine + 8-Amino-7-oxononanoate <=> S-Adenosyl-4-methylthio-2-oxobutanoate + 7,8-Diaminononanoate (R03231, EC 2.6.1.62). Catalysed by adenosylmethionine---8-amino-7-oxononanoate aminotransferase: XNR_5559.
4. 7,8-Diaminononanoate => Dethiobiotin. ATP + 7,8-Diaminononanoate + CO2 <=> ADP + Orthophosphate + Dethiobiotin (R03182, EC 6.3.3.3). Catalysed by dethiobiotin synthetase: XNR_5558.
5. Dethiobiotin => Biotin. Dethiobiotin + Sulfur donor + 2 S-Adenosyl-L-methionine + 2 e- + 2 H+ <=> Biotin + 2 L-Methionine + 2 5'-Deoxyadenosine (R01078, EC 2.8.1.6). Catalysed by biotin synthase: XNR_5560.

Further reactions:
- Malonyl-[acp] methyl ester => 3-Ketoglutaryl-[acp] methyl ester. Malonyl-[acp] methyl ester + Malonyl-[acyl-carrier protein] <=> 3-Ketoglutaryl-[acp] methyl ester + CO2 + Acyl-carrier protein (R10115, EC 2.3.1.179). Catalysed by 3-oxoacyl-[acyl-carrier-protein] synthase II: XNR_4509.
- 3-Ketoglutaryl-[acp] methyl ester => 3-Hydroxyglutaryl-[acp] methyl ester. 3-Ketoglutaryl-[acp] methyl ester + NADPH + H+ <=> 3-Hydroxyglutaryl-[acp] methyl ester + NADP+ (R10116, EC 1.1.1.100). Catalysed by 3-oxoacyl-[acyl-carrier protein] reductase: XNR_0913, XNR_4461, XNR_5007, XNR_3581, XNR_5492, XNR_4989, XNR_5537.
- Glutaryl-[acp] methyl ester => 3-Ketopimeloyl-[acp] methyl ester. Glutaryl-[acp] methyl ester + Malonyl-[acyl-carrier protein] <=> 3-Ketopimeloyl-[acp] methyl ester + CO2 + Acyl-carrier protein (R10119, EC 2.3.1.179). Catalysed by 3-oxoacyl-[acyl-carrier-protein] synthase II: XNR_4509.
- 3-Ketopimeloyl-[acp] methyl ester => 3-Hydroxypimeloyl-[acp] methyl ester. 3-Ketopimeloyl-[acp] methyl ester + NADPH + H+ <=> 3-Hydroxypimeloyl-[acp] methyl ester + NADP+ (R10120, EC 1.1.1.100). Catalysed by 3-oxoacyl-[acyl-carrier protein] reductase: XNR_0913, XNR_4461, XNR_5007, XNR_3581, XNR_5492, XNR_4989, XNR_5537.
- 8-Amino-7-(carboxyamino)nonanoate => Dethiobiotin. 8-Amino-7-(carboxyamino)nonanoate + ATP <=> Dethiobiotin + ADP + Orthophosphate (R12934, EC 6.3.3.3). Catalysed by dethiobiotin synthetase: XNR_5558.
- Biotin => Biotinyl-5'-AMP. ATP + Biotin <=> Diphosphate + Biotinyl-5'-AMP (R01074, EC 6.3.4.15). Catalysed by BirA family transcriptional regulator, biotin operon repressor / biotin---[acetyl-CoA-carboxylase] ligase: XNR_4025.
- Biotinyl-5'-AMP => Holo-[carboxylase]. Biotinyl-5'-AMP + Apo-[carboxylase] <=> AMP + Holo-[carboxylase] (R05145, EC 6.3.4.15). Catalysed by BirA family transcriptional regulator, biotin operon repressor / biotin---[acetyl-CoA-carboxylase] ligase: XNR_4025.

Modules complete in this genome:
- Biotin biosynthesis, pimeloyl-ACP/CoA => biotin (M00123)
